Klebsiella aerogenes Y6
=======================

Carbohydrate-active enzymes of this genome, by CAZy family (locus or protein name [GenBank protein]).
Taxonomy ID: 548
Lineage: cellular organisms; Bacteria; Pseudomonadati; Pseudomonadota; Gammaproteobacteria; Enterobacterales; Enterobacteriaceae; Klebsiella
Glycoside Hydrolases (GH) in 67 proteins; GlycosylTransferases (GT) in 44 proteins; Carbohydrate Esterases (CE) in 6 proteins; Carbohydrate-Binding Modules (CBM) in 12 proteins

GH1 (7): GIY02_19835 (AscB) [QGT20531.1]; GIY02_25240 [QGT21500.1]; GIY02_18560 [QGT20301.1]; GIY02_16325 [QGT19896.1]; GIY02_01100 [QGT17177.1]; GIY02_17455 (AscB) [QGT20101.1]; GIY02_04485 [QGT17770.1]
GH2 (2): GIY02_00525 [QGT17078.1]; GIY02_15385 (EbgA) [QGT19720.1]
GH3 (3): GIY02_19875 (BglX) [QGT20538.1]; GIY02_02745 (NagZ) [QGT17459.1]; GIY02_23195 [QGT21128.1]
GH4 (5): GIY02_23045 [QGT21100.1]; GIY02_10430 (MelA) [QGT18826.1]; GIY02_09745 [QGT18698.1]; GIY02_12360 [QGT19156.1]; GIY02_12740 [QGT19224.1]
GH5+CBM35 (1): GIY02_25235 [QGT21499.1]
GH8 (1): GIY02_13350 (BcsZ) [QGT19336.1]
GH13 (3): GIY02_21135 (AmyA) [QGT20761.1]; GIY02_09735 (TreC) [QGT18696.1]; GIY02_13120 [QGT19293.1]
GH18 (1): GIY02_22880 [QGT21069.1]
GH18+CBM5 (2): GIY02_05585 [QGT17960.1]; GIY02_08555 [QGT18486.1]
GH19+CBM73 (1): GIY02_07595 [QGT18310.1]
GH20 (1): GIY02_09715 [QGT18692.1]
GH23 (5): GIY02_10655 [QGT21631.1]; GIY02_15965 (MltC) [QGT21663.1]; GIY02_08695 (SltY) [QGT18512.1]; GIY02_22185 (EmtA) [QGT20949.1]; GIY02_18275 (MltF) [QGT21677.1]
GH23+CBM50+CBM50 (1): GIY02_07460 (MltD) [QGT18290.1]
GH24 (3): GIY02_21930 [QGT20907.1]; GIY02_13410 [QGT19348.1]; GIY02_22495 [QGT21002.1]
GH28 (1): GIY02_18540 [QGT20297.1]
GH31 (2): GIY02_04460 [QGT17765.1]; GIY02_12690 (YicI) [QGT19216.1]
GH32 (2): GIY02_03645 [QGT17620.1]; GIY02_16845 [QGT19985.1]
GH33 (1): GIY02_00425 [QGT17060.1]
GH36 (1): GIY02_15120 [QGT19670.1]
GH37 (2): GIY02_13420 (TreF) [QGT19350.1]; GIY02_22195 (TreA) [QGT20951.1]
GH43 (1): GIY02_07955 [QGT18378.1]
GH63 (1): GIY02_15360 [QGT19715.1]
GH73 (1): GIY02_03480 (FlgJ) [QGT17593.1]
GH77 (1): GIY02_13920 (MalQ) [QGT19446.1]
GH88 (1): GIY02_15865 [QGT19809.1]
GH102 (1): GIY02_17000 (MltA) [QGT20013.1]
GH103 (1): GIY02_17535 (MltB) [QGT21671.1]
GH105 (3): GIY02_18530 [QGT20296.1]; GIY02_21295 [QGT20789.1]; GIY02_15475 [QGT19736.1]
GH108 (1): GIY02_08565 [QGT18488.1]
GH154 (1): GIY02_15855 [QGT19807.1]
GH186 (2): GIY02_02950 (MdoG) [QGT21560.1]; GIY02_23945 (MdoD) [QGT21268.1]
GHnc (4): GIY02_23345 [QGT21157.1]; GIY02_13125 [QGT19294.1]; GIY02_20750 [QGT20694.1]; GIY02_02790 (YceG) [QGT17468.1]
GT1 (1): GIY02_15895 [QGT19815.1]
GT2 (14): GIY02_20185 [QGT20595.1]; GIY02_13635 [QGT19392.1]; GIY02_20280 [QGT20614.1]; GIY02_07300 [QGT18260.1]; GIY02_12920 [QGT19257.1]; GIY02_02945 (MdoH) [QGT17497.1]; GIY02_13560 (ArnC) [QGT19377.1]; GIY02_20210 [QGT20600.1]; GIY02_12990 [QGT19270.1]; GIY02_13340 (BcsA) [QGT19334.1]; GIY02_20180 [QGT20594.1]; GIY02_10380 (PgaC) [QGT18816.1]; GIY02_12910 [QGT19255.1]; GIY02_20190 [QGT20596.1]
GT4 (5): GIY02_07305 [QGT18261.1]; GIY02_12925 [QGT19258.1]; GIY02_21045 [QGT20745.1]; GIY02_07310 [QGT18262.1]; GIY02_12930 [QGT19259.1]
GT4+GT4 (1): GIY02_21050 [QGT20746.1]
GT5 (1): GIY02_13880 (GlgA) [QGT19438.1]
GT9 (4): GIY02_12935 (RfaQ) [QGT19260.1]; GIY02_12960 (RfaC) [QGT19264.1]; GIY02_12965 (RfaF) [QGT19265.1]; GIY02_12945 (fragment) [QGT21651.1]
GT19 (1): GIY02_07615 (LpxB) [QGT18314.1]
GT20 (1): GIY02_21275 (OtsA) [QGT20785.1]
GT26 (1): GIY02_11830 (RffM) [QGT19064.1]
GT28 (1): GIY02_08055 (MurG) [QGT18398.1]
GT30 (1): GIY02_12915 [QGT19256.1]
GT35 (2): GIY02_13885 [QGT19439.1]; GIY02_13915 (MalP) [QGT19445.1]
GT51 (4): GIY02_14070 (MrcA) [QGT19475.1]; GIY02_14780 (MtgA) [QGT19610.1]; GIY02_07775 (MrcB) [QGT18345.1]; GIY02_18410 (PbpC) [QGT20273.1]
GT56 (1): GIY02_11840 [QGT19066.1]
GT73 (1): GIY02_12955 [QGT19263.1]
GT83 (1): GIY02_13575 (ArnT) [QGT19380.1]
GT119 (2): GIY02_08060 (FtsW) [QGT18399.1]; GIY02_05370 (MrdB) [QGT17922.1]
GT120 (1): GIY02_11835 (WzyE) [QGT19065.1]
GT121 (1): GIY02_12950 [QGT19262.1]
CE4 (1): GIY02_25005 (PuuE) [QGT21458.1]
CE4+GH153 (1): GIY02_10375 (PgaB) [QGT18815.1]
CE8 (1): GIY02_04755 [QGT17822.1]
CE9 (2): GIY02_05210 (NagA) [QGT17901.1]; GIY02_15135 (NagA) [QGT19673.1]
CE11 (1): GIY02_08025 (LpxC) [QGT18392.1]
CBM34+GH13 (1): GIY02_06825 (MalZ) [QGT21602.1]
CBM48+GH13 (2): GIY02_13870 (GlgX) [QGT19436.1]; GIY02_13865 (GlgB) [QGT19435.1]
CBM50 (3): GIY02_17235 (NlpD) [QGT20057.1]; GIY02_15835 (LysM) [QGT19803.1]; GIY02_21385 (MepM) [QGT20807.1]
CBMnc (1): GIY02_01850 [QGT17306.1]